L-leucine biosynthesis in Vagococcus fluvialis

Class: Amino-acid biosynthesis. Proteins placed by automatic annotation (unreviewed entries).

Sub-pathway: L-leucine from 3-methyl-2-oxobutanoate
Step 4 of 4: branched-chain-amino-acid transaminase (EC 2.6.1.42). Genes: CBF32_07630 (A0A369AVJ2)
  L-leucine + 2-oxoglutarate = 4-methyl-2-oxopentanoate + L-glutamate [RHEA:18321]
  L-valine + 2-oxoglutarate = 3-methyl-2-oxobutanoate + L-glutamate [RHEA:24813]
  L-isoleucine + 2-oxoglutarate = (S)-3-methyl-2-oxopentanoate + L-glutamate [RHEA:24801]
